Tetrahydrofolate interconversion in Dactylococcopsis salina PCC 8305

Class: One-carbon metabolism. Proteins placed by automatic annotation (unreviewed entries).

Member: glycine hydroxymethyltransferase (EC 2.1.2.1). Genes: glyA (Dacsa_2955, K9YZF3)
  (6R)-5,10-methylene-5,6,7,8-tetrahydrofolate + glycine + H2O = (6S)-5,6,7,8-tetrahydrofolate + L-serine [RHEA:15481]
Member: methylenetetrahydrofolate reductase (NADH) (EC 1.5.1.54); methylenetetrahydrofolate reductase [NAD(P)H] (EC 1.5.1.20). Genes: Dacsa_2815 (K9YWU3)
  (6S)-5-methyl-5,6,7,8-tetrahydrofolate + NAD(+) = (6R)-5,10-methylene-5,6,7,8-tetrahydrofolate + NADH + H(+) [RHEA:19821]
Member: methylenetetrahydrofolate dehydrogenase (NADP(+)) (EC 1.5.1.5); methenyltetrahydrofolate cyclohydrolase (EC 3.5.4.9). Genes: folD (Dacsa_2696, K9YYU6)
  (6R)-5,10-methylene-5,6,7,8-tetrahydrofolate + NADP(+) = (6R)-5,10-methenyltetrahydrofolate + NADPH [RHEA:22812]
  (6R)-5,10-methenyltetrahydrofolate + H2O = (6R)-10-formyltetrahydrofolate + H(+) [RHEA:23700]
